# Toll-like receptor signaling pathway - Chelonoidis abingdonii (Abingdon island giant tortoise)
KEGG pathway cabi04620
Organism: Chelonoidis abingdonii (Abingdon island giant tortoise) (Eukaryotes > Animals > Reptiles > Testudines)
The steps and any description are KEGG's general ones. This genome's genes are matched to them by orthology.
Class: Organismal Systems > Immune system

## Interactions and regulation (reference wiring, genes placed by orthology)
- Key: -> activation, -| inhibition, => induced expression, =| repressed expression, --- binding, -+- dissociation, ..> indirect effect, -/- lost interaction, ... state change.
- 116821859 [TLR1] --- TLR2/116824075 [TLR2]/116831845 [TLR2]
- TLR2/116824075 [TLR2]/116831845 [TLR2] -> RAC1; the complex of MYD88 + TOLLIP + TIRAP
- RAC1 -> PIK3CB group (PIK3CB, PIK3CD, PIK3CA, PIK3R2, PIK3R3, PIK3R1)
- PIK3CB group -> AKT1/AKT2/AKT3 (indirect effect)
- AKT1/AKT2/AKT3 -> NFKB1/RELA (indirect effect)
- NFKB1/RELA => TNF; 116830711 [IL1B]/116830722 [IL1B]; IL6; IL12A/IL12B; 116814586 [IL8]/116834615 [IL8]/116837766 [IL8]; 116830185 [CCL5]; 116830182 [CCL3]/116830183 [CCL3]/116830188 [CCL3]; 116830186 [CCL4]/116830187 [CCL4]/116830267 [CCL4]
- LY96 --- TLR4
- TLR4 -> MYD88; TICAM2
- TICAM2 -> TICAM1
- TICAM1 -> TRAF3/116822854 [TRAF3]; the complex of TRAF6 + RIPK1
- the complex of TRAF6 + RIPK1 -> MAP3K7
- MAP3K7 -> IKBKB; MAP2K3/MAP2K6; MAP2K4/MAP2K7 (phosphorylation)
- IKBKB phosphorylates NFKBIA
- NFKBIA -| NFKB1/RELA
- MAP2K4/MAP2K7 phosphorylates MAPK8/MAPK10/MAPK9
- MAPK8/MAPK10/MAPK9 phosphorylates FOS/JUN
- FOS/JUN => TNF; 116830711 [IL1B]/116830722 [IL1B]; IL6; IL12A/IL12B; 116814586 [IL8]/116834615 [IL8]/116837766 [IL8]; 116830185 [CCL5]; 116830182 [CCL3]/116830183 [CCL3]/116830188 [CCL3]; 116830186 [CCL4]/116830187 [CCL4]/116830267 [CCL4]
- MAP2K3/MAP2K6 phosphorylates MAPK12 group (MAPK12, MAPK11, MAPK14, MAPK13)
- MAPK12 group -> FOS/JUN
- TRAF3/116822854 [TRAF3] -> the complex of TBK1 + IKBKE
- the complex of TBK1 + IKBKE -> IRF7; IRF3 (phosphorylation)
- IRF7 => 116820753 [IFNA] group (116820753 [IFNA], 116824507 [IFNA], 116825810 [IFNA], 116825951 [IFNA], 116826477 [IFNA], 116826478 [IFNA], 116835077 [IFNA], 116835091 [IFNA], 116835092 [IFNA], 116835093 [IFNA], 116835094 [IFNA])
- IRF3 => CD40; CD80; 116817706 [CXCL10]/116817707 [CXCL10]/116817708 [CXCL10]; 116817717 [CXCL11]
- MYD88 -> the complex of IRAK1 + IRAK4; FADD
- FADD -> CASP8/116836078 [CASP8]
- the complex of IRAK1 + IRAK4 -> TRAF6
- TRAF6 -> MAP3K7; IRF5
- IRF5 => TNF; 116830711 [IL1B]/116830722 [IL1B]; IL6; IL12A/IL12B; 116814586 [IL8]/116834615 [IL8]/116837766 [IL8]; 116830185 [CCL5]; 116830182 [CCL3]/116830183 [CCL3]/116830188 [CCL3]; 116820753 [IFNA] group
- IRF5 is linked to 116830186 [CCL4]/116830187 [CCL4]/116830267 [CCL4] (relation type not given)
- 116821850 [TLR6] --- TLR2/116824075 [TLR2]/116831845 [TLR2]
- the complex of MYD88 + TIRAP -> TRAF6
- TAB1 --- TAB2; MAP3K7
- the complex of IKBKB + CHUK + IKBKG -> NFKB1
- TLR5/116835075 [TLR5] -> MYD88
- RIPK1 -| TRAF6
- MAP3K8 -| NFKB1
- MAP3K8 phosphorylates MAP2K1/MAP2K2
- MAP2K1/MAP2K2 phosphorylates MAPK1
- MAPK1 -> FOS/JUN
- TLR3 -> TICAM1
- TLR7/TLR8/116825971 [TLR8] --- MYD88
- MYD88 -> IRAK1
- IRAK4 --- TRAF6
- IRAK4 -> IRAK1 (phosphorylation)
- IRAK1 -> IRF7 (phosphorylation)
- TRAF6 -> IRF7 (phosphorylation)
- SPP1 -> IRF7
- CHUK phosphorylates IRF7
- 116820753 [IFNA] group -> IFNAR1/IFNAR2
- IFNAR1/IFNAR2 -> JAK1; TYK2
- TYK2 -> the complex of IRF9 + STAT2 + STAT1
- the complex of IRF9 + STAT2 + STAT1 => 116817706 [CXCL10]/116817707 [CXCL10]/116817708 [CXCL10]; 116817717 [CXCL11]
- JAK1 -> the complex of IRF9 + STAT2 + STAT1

## Genes
- PIK3CB (116819437): phosphatidylinositol 4,5-bisphosphate 3-kinase catalytic subunit beta isoform [K00922; EC 2.7.1.153]
- PIK3CD (116821938): phosphatidylinositol 4,5-bisphosphate 3-kinase catalytic subunit delta isoform isoform X1 [K00922; EC 2.7.1.153]
- PIK3CA (116826683): phosphatidylinositol 4,5-bisphosphate 3-kinase catalytic subunit alpha isoform [K00922; EC 2.7.1.153]
- 116817633: cathepsin K-like [K01371; EC 3.4.22.38]
- 116817658: cathepsin K [K01371; EC 3.4.22.38]
- FADD (116822548): FAS-associated death domain protein [K02373]
- NFKB1 (116826296): nuclear factor NF-kappa-B p105 subunit isoform X1 [K02580]
- PIK3R2 (116826231): phosphatidylinositol 3-kinase regulatory subunit beta [K02649]
- PIK3R3 (116839230): phosphatidylinositol 3-kinase regulatory subunit gamma isoform X1 [K02649]
- PIK3R1 (116839322): phosphatidylinositol 3-kinase regulatory subunit alpha isoform X1 [K02649]
- RIPK1 (116835506): receptor-interacting serine/threonine-protein kinase 1 isoform X1 [K02861; EC 2.7.11.1]
- TNF (116822853): tumor necrosis factor isoform X1 [K03156]
- CD40 (116833810): tumor necrosis factor receptor superfamily member 5 [K03160]
- TRAF3 (116819654): TNF receptor-associated factor 3 [K03174]
- 116822854: TNF receptor-associated factor 3 [K03174]
- TRAF6 (116839265): TNF receptor-associated factor 6 [K03175; EC 2.3.2.27]
- MAP2K1 (116816669): dual specificity mitogen-activated protein kinase kinase 1 isoform X1 [K04368; EC 2.7.12.2]
- MAP2K2 (116819019): dual specificity mitogen-activated protein kinase kinase 2 [K04369; EC 2.7.12.2]
- MAPK1 (116822806): mitogen-activated protein kinase 1 [K04371; EC 2.7.11.24]
- FOS (116837497): proto-oncogene c-Fos [K04379]
- RAC1 (116837603): ras-related C3 botulinum toxin substrate 1 [K04392]
- CASP8 (116836075): caspase-8 isoform X2 [K04398; EC 3.4.22.61]
- 116836078: caspase-8-like isoform X1 [K04398; EC 3.4.22.61]
- TAB1 (116824549): TAK1-binding protein 1 [K04403]
- TAB2 (116819784): TAK1-binding protein 2 [K04404]
- MAP3K8 (116815634): mitogen-activated protein kinase kinase kinase 8 [K04415; EC 2.7.11.25]
- MAP3K7 (116820302): mitogen-activated protein kinase kinase kinase 7 isoform X1 [K04427; EC 2.7.11.25]
- MAP2K4 (116838497): dual specificity mitogen-activated protein kinase kinase 4 isoform X1 [K04430; EC 2.7.12.2]
- MAP2K7 (116825425): dual specificity mitogen-activated protein kinase kinase 7 isoform X1 [K04431; EC 2.7.12.2]
- MAP2K3 (116826312): dual specificity mitogen-activated protein kinase kinase 3 isoform X1 [K04432; EC 2.7.12.2]
- MAP2K6 (116834835): dual specificity mitogen-activated protein kinase kinase 6 isoform X1 [K04433; EC 2.7.12.2]
- MAPK8 (116834967): mitogen-activated protein kinase 8 isoform X1 [K04440; EC 2.7.11.24]
- MAPK10 (116836546): mitogen-activated protein kinase 10 isoform X1 [K04440; EC 2.7.11.24]
- MAPK9 (116837726): mitogen-activated protein kinase 9 isoform X1 [K04440; EC 2.7.11.24]
- MAPK12 (116818466): mitogen-activated protein kinase 12 isoform X1 [K04441; EC 2.7.11.24]
- MAPK11 (116818471): mitogen-activated protein kinase 11 isoform X1 [K04441; EC 2.7.11.24]
- MAPK14 (116839140): mitogen-activated protein kinase 14 [K04441; EC 2.7.11.24]
- MAPK13 (116839153): mitogen-activated protein kinase 13 [K04441; EC 2.7.11.24]
- JUN (116838113): transcription factor AP-1 [K04448]
- AKT1 (116818117): RAC-alpha serine/threonine-protein kinase [K04456; EC 2.7.11.1]
- AKT2 (116833862): RAC-beta serine/threonine-protein kinase isoform X1 [K04456; EC 2.7.11.1]
- AKT3 (116837011): RAC-gamma serine/threonine-protein kinase isoform X1 [K04456; EC 2.7.11.1]
- CHUK (116834403): inhibitor of nuclear factor kappa-B kinase subunit alpha [K04467; EC 2.7.11.10]
- 116830711: interleukin-1 beta-like [K04519]
- 116830722: interleukin-1 beta-like [K04519]
- IRF9 (116839039): interferon regulatory factor 9 [K04693]
- MYD88 (116826962): myeloid differentiation primary response protein MyD88 [K04729]
- IRAK1 (116823162): LOW QUALITY PROTEIN: interleukin-1 receptor-associated kinase 1 [K04730; EC 2.7.11.1]
- IRAK4 (116838906): interleukin-1 receptor-associated kinase 4 isoform X1 [K04733; EC 2.7.11.1]
- NFKBIA (116814874): NF-kappa-B inhibitor alpha [K04734]
- RELA (116838783): transcription factor p65 isoform X1 [K04735]
- IFNAR1 (116829956): interferon alpha/beta receptor 1 isoform X1 [K05130]
- IFNAR2 (116820908): interferon alpha/beta receptor 2 isoform X1 [K05131]
- 116821859: toll-like receptor 1 [K05398]
- LY96 (116827332): lymphocyte antigen 96 [K05400]
- TLR3 (116835913): toll-like receptor 3 [K05401]
- TOLLIP (116829746): toll-interacting protein [K05402]
- TIRAP (116818798): toll-interleukin 1 receptor (TIR) domain-containing adaptor protein [K05403]
- TLR7 (116825972): toll-like receptor 7 [K05404]
- IL6 (116831337): interleukin-6 [K05405]
- IL12A (116815969): interleukin-12 subunit alpha [K05406]
- 116830182: C-C motif chemokine 3-like [K05408]
- 116830183: C-C motif chemokine 3-like [K05408]
- 116830188: C-C motif chemokine 5-like [K05408]
- TICAM2 (116829976): TRIF-related adaptor molecule [K05409]
- TBK1 (116821811): serine/threonine-protein kinase TBK1 isoform X1 [K05410; EC 2.7.11.10]
- IRF3 (116818009): LOW QUALITY PROTEIN: interferon regulatory factor 3 [K05411]
- CD80 (116839112): T-lymphocyte activation antigen CD80 [K05412]
- 116820753: interferon beta-like [K05414]
- 116824507: interferon kappa-like [K05414]
- 116825810: interferon beta-like [K05414]
- 116825951: interferon tau-like [K05414]
- 116826477: interferon beta-like [K05414]
- 116826478: interferon beta-like [K05414]
- 116835077: interferon beta-like [K05414]
- 116835091: interferon beta-like [K05414]
- 116835092: interferon beta-like [K05414]
- 116835093: interferon epsilon-like [K05414]
- 116835094: interferon kappa-like [K05414]
- IL12B (116833140): interleukin-12 subunit beta [K05425]
- TICAM1 (116820836): toll-like receptor adapter molecule 1 [K05842]
- SPP1 (116836550): secreted phosphoprotein 1 [K06250]
- IKBKB (116819035): inhibitor of nuclear factor kappa-B kinase subunit beta isoform X1 [K07209; EC 2.7.11.10]
- IKBKG (116823432): NF-kappa-B essential modulator [K07210]
- IKBKE (116832079): inhibitor of nuclear factor kappa-B kinase subunit epsilon isoform X1 [K07211; EC 2.7.11.10]
- IRF5 (116827321): interferon regulatory factor 5 [K09446]
- IRF7 (116820756): interferon regulatory factor 7 [K09447]
- 116814586: interleukin-8-like isoform X1 [K10030]
- 116834615: LOW QUALITY PROTEIN: interleukin-8-like [K10030]
- 116837766: alveolar macrophage chemotactic factor-like [K10030]
- 116824075: LOW QUALITY PROTEIN: toll-like receptor 2 type-2 [K10159]
- TLR2 (116824076): toll-like receptor 2 isoform X1 [K10159]
- 116831845: toll-like receptor 2 [K10159]
- TLR4 (116835169): toll-like receptor 4 [K10160]
- TLR5 (116829247): toll-like receptor 5 [K10168]
- 116835075: toll-like receptor 5 [K10168]
- 116821850: LOW QUALITY PROTEIN: toll-like receptor 1 [K10169]
- 116825971: toll-like receptor 8 isoform X1 [K10170]
- TLR8 (116834084): toll-like receptor 8 [K10170]
- JAK1 (116824382): tyrosine-protein kinase JAK1 isoform X1 [K11217; EC 2.7.10.2]
- TYK2 (116831995): non-receptor tyrosine-protein kinase TYK2 isoform X2 [K11219; EC 2.7.10.2]
- STAT1 (116815204): signal transducer and activator of transcription 1-alpha/beta isoform X1 [K11220]
- STAT2 (116827740): LOW QUALITY PROTEIN: signal transducer and activator of transcription 2 [K11221]
- 116830185: C-C motif chemokine 5-like [K12499]
- 116817706: LOW QUALITY PROTEIN: C-X-C motif chemokine 10-like [K12671]
- 116817707: C-X-C motif chemokine 10-like [K12671]
- 116817708: C-X-C motif chemokine 10-like [K12671]
- 116817717: C-X-C motif chemokine 11-like [K12672]
- 116830186: C-C motif chemokine 4-like [K12964]
- 116830187: C-C motif chemokine 4-like [K12964]
- 116830267: C-C motif chemokine 4-like [K12964]
